Organism: Peribacillus muralis. Proteins placed by automatic annotation (unreviewed entries).

Member: purine-nucleoside phosphorylase (EC 2.4.2.1). Genes: ABE28_014625 (A0A1B3XQU9)
  a purine 2'-deoxy-D-ribonucleoside + phosphate = a purine nucleobase + 2-deoxy-alpha-D-ribose 1-phosphate [RHEA:36431]

Pathway: purine nucleoside salvage (purine metabolism) in Peribacillus muralis.
